rosmarinic acid biosynthesis I

Organism: Fragaria vesca subsp. Vesca
Source: Fvesca_vescaCyc enzyme list, placed on PMN pathways by enzyme name (computationally predicted pathway/genome database)

Steps:
1. L-phenylalanine => trans-cinnamate + ammonium (EC 4.3.1.25, 4.3.1.24; PHENYLALANINE-AMMONIA-LYASE-RXN)
   enzyme: phenylalanine ammonia-lyase, encoded by FvH4_7g19130, FvH4_6g16060
2. H+ + trans-cinnamate + dioxygen + NADPH => H2O + NADP+ + 4-coumarate (EC 1.14.13.11; TRANS-CINNAMATE-4-MONOOXYGENASE-RXN)
   enzyme: cinnamate 4-hydroxylase, encoded by FvH4_3g40570, FvH4_4g06180
3. 4-coumarate + coenzyme A + ATP => (E)-4-coumaroyl-CoA + AMP + diphosphate (EC 6.2.1.12; 4-COUMARATE--COA-LIGASE-RXN)
   enzyme: 4-coumarate--CoA ligase, encoded by FvH4_2g37640, FvH4_7g33990, FvH4_4g09340, FvH4_1g27440, FvH4_1g27450, FvH4_6g27940
4. (R+)-3-(4-hydroxyphenyl)lactate + (E)-4-coumaroyl-CoA => 4-coumaroyl-4'-hydroxyphenyllactate + coenzyme A (EC 2.3.1.-; RXN-7626)
   no enzyme is linked to this step in the database
5. 4-coumaroyl-4'-hydroxyphenyllactate + a reduced [NADPH-hemoprotein reductase] + dioxygen => 4-coumaroyl-3',4'-dihydroxyphenyllactate + an oxidized [NADPH-hemoprotein reductase] + H2O (EC 1.14.14.-; RXN-7630)
   no enzyme is linked to this step in the database
6. 4-coumaroyl-3',4'-dihydroxyphenyllactate + a reduced [NADPH-hemoprotein reductase] + dioxygen => rosmarinate + an oxidized [NADPH-hemoprotein reductase] + H2O (EC 1.14.14.-; RXN-7631)
   no enzyme is linked to this step in the database
7. 4-coumaroyl-4'-hydroxyphenyllactate + a reduced [NADPH-hemoprotein reductase] + dioxygen => caffeoyl-4'-hydroxyphenyllactate + an oxidized [NADPH-hemoprotein reductase] + H2O (EC 1.14.14.-; RXN-7628)
   no enzyme is linked to this step in the database
   follows step 4
8. caffeoyl-4'-hydroxyphenyllactate + a reduced [NADPH-hemoprotein reductase] + dioxygen => rosmarinate + an oxidized [NADPH-hemoprotein reductase] + H2O (EC 1.14.14.-; RXN-7629)
   no enzyme is linked to this step in the database
9. L-tyrosine + 2-oxoglutarate <=> 3-(4-hydroxyphenyl)pyruvate + L-glutamate (EC 2.6.1.1, 2.6.1.57, 2.6.1.5, 2.6.1.27; TYROSINE-AMINOTRANSFERASE-RXN)
   enzyme: aromatic-amino-acid transaminase, encoded by FvH4_2g15360, FvH4_3g09470, FvH4_3g09472, FvH4_3g09540
   enzyme: tyrosine aminotransferase, encoded by FvH4_3g19340, FvH4_7g28260, FvH4_4g25850, FvH4_6g26600, FvH4_6g26610, FvH4_6g31270
10. 3-(4-hydroxyphenyl)pyruvate + NAD(P)H + H+ => (R+)-3-(4-hydroxyphenyl)lactate + NAD(P)+ (EC 1.1.1.237; 1.1.1.222-RXN)
   enzyme: (R+)-3-(4-hydroxyphenyl)lactate:NADP+ oxidoreductase, encoded by FvH4_6g31711, FvH4_6g31720, FvH4_6g31721

Genes (23): FvH4_7g19130, FvH4_6g16060, FvH4_3g40570, FvH4_4g06180, FvH4_2g37640, FvH4_7g33990, FvH4_4g09340, FvH4_1g27440, FvH4_1g27450, FvH4_6g27940, FvH4_2g15360, FvH4_3g09470, FvH4_3g09472, FvH4_3g09540, FvH4_3g19340, FvH4_7g28260, FvH4_4g25850, FvH4_6g26600, FvH4_6g26610, FvH4_6g31270, FvH4_6g31711, FvH4_6g31720, FvH4_6g31721

Identifier: PWY-5048
Pathway class: Rosmarinate Biosynthesis
Part of: superpathway of rosmarinic acid biosynthesis
Linked pathways: L-tyrosine -> rosmarinic acid biosynthesis II -> L-tyrosine biosynthesis II
Expected taxonomic range: Tracheophyta
Expected taxonomic range: Tracheophyta
References: PMID 12482446, 12721853, 16133208, 11943155, 5484678, 15284489

Summary (from the reference record of this pathway):
General background: Rosmarinic acid (RA) is an ester of caffeic acid and 3,4-dihydrophenyllactic acid and is widely spread in species of the Lamiaceae and Boraginaceae [PMID 12482446] but also occurs in lower plants such as ferns and hornworts [PMID 12721853]. Beside rosmarinic acid its 3'-O-β-glucoside (rosmarinic acid 3'-O-β-glucoside) has been identified in the hornwort Anthoceros agrestis [PMID 16133208] accumulating up to 1% of the cell dry weight. Other rosmarinic acid derivatives of biological importance are lithospermic acid, a conjugate of rosmarinic acid and caffeic acid, and lithospermic acid B a dimer of rosmarinic acid [PMID 12482446]. The biosynthesis of rosmarinic acid has been extensively studied for two reasons. Rosmarinic acid has been shown to be a useful compound with regard to medicine virtue and as food additive. In addition, RA is considered as a preformed, constitutively accumulated compound involved in the defense against microbes. The other reason was the challenge to unravel the interesting biosynthesis consisting of two parallel biosynthetic pathways that have to be regulated in a coordinated manner [PMID 11943155]. About the pathway: The first report about the biosynthetic route of rosmarinic acid was published in 1970 [PMID 5484678] demonstrating the involvement of two aromatic amino acids, L-tyrosine and L-phenylalanine in the biogenesis of rosmarinate. Since then the entire pathway has been elucidated, mostly in Coleus blumei (syn. Solenostemon scutellarioides - Lamiaceae family) including most of the involved enzymatic steps. Coumaroyl-CoA is one of the essential components being used for the assembly of rosmarinic acid. It is derived from L-phenylalanine in three well characterized enzymatic steps in plants catalyzed by L-phenylalanine-ammonia-lyase (PAL), cinnamic acid 4-hydroxylase (C4H) and 4-coumaric acid-CoA ligase (4CL) (compare phenylpropanoid biosynthesis, initial reactions). Some of those enzymes have been purified from lower plants like hornworts as well [PMID 12721853] indicating that the general biosynthetic route of rosmarinic acid seems to be identical in higher and lower plants. The other metabolic branch contributing to the biosynthesis of RA originates from L-tyrosine resulting in the formation of 4-hydroxyphenyllactate (4HPL). The two moieties of the parallel pathways are connected by rosmarinic acid synthase (RAS) catalyzing a transesterification reaction. The RAS accepted caffeoyl-CoA and 3,4-dihydroxyphenyllactic acid (DHPL) resulting in the formation of rosmarinic acid. It should be noted that only the R(+)-stereoisomer of 3,4-dihydroxyphenyllactic acid is accepted by the RAS. On the other side 4-coumaroyl-CoA and either DHPL or its monohydroxylated isomer, 4-hydroxyphenyllactic acid (pHPL) was converted to their corresponding coumaroyl-hydroxyphenyllactates. The enzymatic capability of RAS and the precedent enzyme hydroxypuruvate reductase [PMID 15284489] to accept different substrates (mono- or dihydroxylated forms of phenyllactates/phenylacetates) prompted the proposition for a potential second biosynthetic route for RA (rosmarinic acid biosynthesis II). The last steps in this pathway are catalyzed by two cytochrome P450 dependent monooxygenases introducing hydroxyl groups to the 3- and 3'-position of 4-coumaroyl-4'-hydroxyphenyllactate [PMID 11943155]. Whereas the 3-hydroxylation of this hydroxycinnamic acid ester has been established the 3'-hydroxylation has yet to be fully characterized.
